A KEGG organism pathway
Organism: Halomonas qinghailakensis (Prokaryotes > Bacteria > other Gammaproteobacteria > Halomonas)
Genes are placed on KEGG's reference pathway by orthology. The organism may not use every step.
Only part of this genome's gene assignments is listed here.

Reactions
Homogentisate => 4-Maleylacetoacetate. Homogentisate + Oxygen <=> 4-Maleylacetoacetate (R02519, EC 1.13.11.5). Catalysed by homogentisate 1,2-dioxygenase: hmgA (M0220_09590).
4-Maleylacetoacetate <=> 4-Fumarylacetoacetate (R03181, EC 5.2.1.2). Catalysed by maleylacetoacetate isomerase: maiA (M0220_09580).
3,4-Dihydroxyphenylethyleneglycol <=> 3,4-Dihydroxymandelaldehyde. 3,4-Dihydroxyphenylethyleneglycol + NAD+ <=> 3,4-Dihydroxymandelaldehyde + NADH + H+ (R04880, EC 1.1.1.1). Catalysed by alcohol dehydrogenase, propanol-preferring: adhP (M0220_11305).

This pathway is Tyrosine metabolism - Halomonas qinghailakensis.
KEGG pathway hqn00350
Class: Metabolism > Amino acid metabolism
